Organism: Homo sapiens

Predicted complexes listed under this subunit:
- SNX22, [this subunit] [hu.MAP]
- GAPVD1, SNX22, [this subunit] [hu.MAP2]

Subunit: SNX24